MapMan bin: Cell cycle organisation > mitosis and meiosis > sister chromatid separation > spindle assembly checkpoint machinery > checkpoint protein (BUB3)
Species: Calamus simplicifolius
Database: MapMan bin assignment (PLAZA 5.0)
Identifier: 13.3.4.5.2
Parent bin: Cell cycle organisation > mitosis and meiosis > sister chromatid separation > spindle assembly checkpoint machinery

Genes assigned to this bin (2):
- CALSI_Maker00026179
- CALSI_Maker00045737
